# Lysine degradation - Microbulbifer spongiae
KEGG pathway mspn00310
Organism: Microbulbifer spongiae (Prokaryotes > Bacteria > other Gammaproteobacteria > Microbulbifer)
The steps and any description are KEGG's general ones. This genome's genes are matched to them by orthology.
Only part of this genome's gene assignments is listed here.
Class: Metabolism > Amino acid metabolism

[Reactions]
* Crotonoyl-CoA => (S)-3-Hydroxybutanoyl-CoA. (S)-3-Hydroxybutanoyl-CoA <=> Crotonoyl-CoA + H2O (R03026, EC 4.2.1.17). Catalysed by 3-hydroxyacyl-CoA dehydrogenase / enoyl-CoA hydratase / 3-hydroxybutyryl-CoA epimerase / enoyl-CoA isomerase: fadB (M8T91_05300).
* (S)-3-Hydroxybutanoyl-CoA <=> Acetoacetyl-CoA. (S)-3-Hydroxybutanoyl-CoA + NAD+ <=> Acetoacetyl-CoA + NADH + H+ (R01975, EC 1.1.1.35). Catalysed by 3-hydroxyacyl-CoA dehydrogenase / enoyl-CoA hydratase / 3-hydroxybutyryl-CoA epimerase / enoyl-CoA isomerase: fadB.
* [Dihydrolipoyllysine-residue succinyltransferase] S-glutaryldihydrolipoyllysine => Glutaryl-CoA. Glutaryl-CoA + Enzyme N6-(dihydrolipoyl)lysine <=> CoA + [Dihydrolipoyllysine-residue succinyltransferase] S-glutaryldihydrolipoyllysine (R02571, EC 2.3.1.61). Catalysed by 2-oxoglutarate dehydrogenase E2 component (dihydrolipoamide succinyltransferase): odhB (M8T91_07665).
* Enzyme N6-(dihydrolipoyl)lysine => Enzyme N6-(lipoyl)lysine. Enzyme N6-(dihydrolipoyl)lysine + NAD+ <=> Enzyme N6-(lipoyl)lysine + NADH + H+ (R07618, EC 1.8.1.4). Catalysed by dihydrolipoyl dehydrogenase: lpdA (M8T91_07670).
